Organism: Danio rerio

Ligands in cell-cell communication lists:
dchs1b: listed by ConnectomeDB2025; inferred from the human pair; PMID 28826487

Receptor: fat4